A KEGG organism pathway
Organism: Camelus bactrianus (Bactrian camel) (Eukaryotes > Animals > Mammals > Artiodactyla)
Genes are placed on KEGG's reference pathway by orthology. The organism may not use every step.

Reaction sequence 1 (genes listed for only part of it):
1. L-Aspartate => Iminoaspartate. L-Aspartate + NAD+ <=> Iminoaspartate + NADH + H+ (R07410, EC 1.4.1.21). Catalysed by aspartate dehydrogenase: ASPDH (105062669). Alternatively: L-Aspartate + NADP+ <=> Iminoaspartate + NADPH + H+ (R07407, EC 1.4.1.21). Catalysed by aspartate dehydrogenase: ASPDH.
2. Iminoaspartate => Quinolinate. Reaction R04292. No gene is listed for this step.
3. Quinolinate => Nicotinate D-ribonucleotide. Nicotinate D-ribonucleotide + Diphosphate + CO2 <=> Quinolinate + 5-Phospho-alpha-D-ribose 1-diphosphate (R03348, EC 2.4.2.19). Catalysed by nicotinate-nucleotide pyrophosphorylase (carboxylating): QPRT (105082815).
4. Nicotinate D-ribonucleotide <=> Deamino-NAD+. ATP + Nicotinate D-ribonucleotide <=> Diphosphate + Deamino-NAD+ (R03005, EC 2.7.7.1, 2.7.7.18). Catalysed by nicotinamide mononucleotide adenylyltransferase: NMNAT3 (105066834), NMNAT2 (105068950), NMNAT1 (105070992).
5. Deamino-NAD+ => NAD+. ATP + Deamino-NAD+ + L-Glutamine + H2O <=> AMP + Diphosphate + NAD+ + L-Glutamate (R00257, EC 6.3.5.1). Catalysed by NAD+ synthase (glutamine-hydrolysing): NADSYN1 (105070373).

Further reactions:
Nicotinate D-ribonucleotide <=> Nicotinate. Nicotinate D-ribonucleotide + Diphosphate + ADP + Orthophosphate <=> Nicotinate + 5-Phospho-alpha-D-ribose 1-diphosphate + ATP + H2O + H+ (R01724, EC 6.3.4.21). Catalysed by nicotinate phosphoribosyltransferase: NAPRT (105073794).
Nicotinate D-ribonucleotide => Nicotinate D-ribonucleoside. Nicotinate D-ribonucleotide + H2O <=> Nicotinate D-ribonucleoside + Orthophosphate (R03346, EC 3.1.3.5). Catalysed by 5'-nucleotidase: NT5C1B (105062941), NT5C (105065665), NT5DC4 (105072270), NT5C1A (105072771), NT5C2 (105081693), NT5M (105082164); 5'-nucleotidase: NT5E (105083114).
Nicotinate D-ribonucleoside <=> Nicotinate. Nicotinate D-ribonucleoside + Orthophosphate <=> Nicotinate + alpha-D-Ribose 1-phosphate + H+ (R02295, EC 2.4.2.1). Catalysed by purine-nucleoside phosphorylase: PNP (105064673).
Nicotinate D-ribonucleoside => Nicotinate D-ribonucleotide. Nicotinate D-ribonucleotide + ADP <=> Nicotinate D-ribonucleoside + ATP (R03347, EC 2.7.1.173). Catalysed by nicotinamide/nicotinate riboside kinase: NMRK1 (105067282), NMRK2 (105078202).
Deamino-NAD+ => Nicotinate D-ribonucleotide. Deamino-NAD+ + H2O <=> AMP + Nicotinate D-ribonucleotide (R03004, EC 3.6.1.22, 3.6.1.9). Catalysed by ectonucleotide pyrophosphatase/phosphodiesterase family member 1/3: ENPP1 (105077221), ENPP3 (105077429); NAD+ diphosphatase: NUDT13 (105075379), NUDT12 (105082017).
NAD+ => Nicotinamide. NAD+ + H2O <=> Nicotinamide + ADP-ribose (R00102, EC 3.2.2.6). Catalysed by ADP-ribosyl cyclase 1: CD38 (105083239); ADP-ribosyl cyclase 2: BST1 (105083238); NAD(+) hydrolase SARM1: SARM1 (105071576).
Nicotinamide => 1-Methylnicotinamide. S-Adenosyl-L-methionine + Nicotinamide + H+ <=> S-Adenosyl-L-homocysteine + 1-Methylnicotinamide (R01269, EC 2.1.1.1). Catalysed by nicotinamide N-methyltransferase: NNMT (105067871).
1-Methylnicotinamide => N1-Methyl-4-pyridone-5-carboxamide. 1-Methylnicotinamide + Oxygen + H2O <=> N1-Methyl-4-pyridone-5-carboxamide + Hydrogen peroxide + H+ (R04085, EC 1.2.3.1). Catalysed by aldehyde oxidase: 105082310, 105082311, 105082336.
1-Methylnicotinamide => N1-Methyl-2-pyridone-5-carboxamide. 1-Methylnicotinamide + Oxygen + H2O <=> N1-Methyl-2-pyridone-5-carboxamide + Hydrogen peroxide + H+ (R08408, EC 1.2.3.1). Catalysed by aldehyde oxidase: 105082310, 105082311, 105082336.
NAD+ => Nicotinamide D-ribonucleotide. NAD+ + H2O <=> AMP + Nicotinamide D-ribonucleotide (R00103, EC 3.6.1.22, 3.6.1.9). Catalysed by ectonucleotide pyrophosphatase/phosphodiesterase family member 1/3: ENPP1, ENPP3; NAD+ diphosphatase: NUDT13, NUDT12.
Nicotinamide D-ribonucleotide <=> NAD+. ATP + Nicotinamide D-ribonucleotide <=> Diphosphate + NAD+ (R00137, EC 2.7.7.1, 2.7.7.18). Catalysed by nicotinamide mononucleotide adenylyltransferase: NMNAT3, NMNAT2, NMNAT1.
NAD+ => NADP+. ATP + NAD+ <=> ADP + NADP+ (R00104, EC 2.7.1.23). Catalysed by NAD+ kinase: NADK2 (105069410), NADK (105071052).
NADP+ => Nicotinamide. NADP+ + Nicotinate <=> Nicotinamide + Nicotinic acid adenine dinucleotide phosphate (R00119, EC 2.4.99.20). Catalysed by ADP-ribosyl cyclase 1: CD38; ADP-ribosyl cyclase 2: BST1.
NAD+ => Nicotinamide. NAD+ + Histone N6-acetyl-L-lysine + H2O <=> Nicotinamide + Histone-L-lysine + O-Acetyl-ADP-ribose + H+ (R10633, EC 2.3.1.286). Catalysed by NAD-dependent protein deacetylase sirtuin 1: SIRT1 (105066389); NAD-dependent protein deacetylase sirtuin 2: SIRT2 (105062824); NAD-dependent protein deacetylase sirtuin 3: SIRT3 (105064452); NAD-dependent protein deacetylase/lipoamidase sirtuin 4: SIRT4 (105080564); NAD-dependent protein deacetylase sirtuin 5: SIRT5 (105061609); NAD-dependent protein deacetylase sirtuin 6: SIRT6 (105078211); NAD-dependent protein deacetylase sirtuin 7: SIRT7 (105065548).
NAD+ => Nicotinamide. NAD+ + Protein N6-acetyl-L-lysine + H2O <=> Nicotinamide + Protein lysine + O-Acetyl-ADP-ribose + H+ (R10634, EC 2.3.1.286). Catalysed by NAD-dependent protein deacetylase sirtuin 1: SIRT1; NAD-dependent protein deacetylase sirtuin 2: SIRT2; NAD-dependent protein deacetylase sirtuin 3: SIRT3; NAD-dependent protein deacetylase/lipoamidase sirtuin 4: SIRT4; NAD-dependent protein deacetylase sirtuin 5: SIRT5; NAD-dependent protein deacetylase sirtuin 6: SIRT6; NAD-dependent protein deacetylase sirtuin 7: SIRT7.
NAD+ <=> NADP+. NADPH + NAD+ + H+ <=> NADP+ + NADH + H+ (R13176, EC 7.1.1.1). Catalysed by proton-translocating NAD(P)+ transhydrogenase: NNT (105077832).
Nicotinamide D-ribonucleotide <=> Nicotinamide. Nicotinamide D-ribonucleotide + Diphosphate <=> Nicotinamide + 5-Phospho-alpha-D-ribose 1-diphosphate (R01271, EC 2.4.2.12). Catalysed by nicotinamide phosphoribosyltransferase: NAMPT (105062420).
Nicotinamide D-ribonucleotide => Nicotinamide-beta-riboside. Nicotinamide D-ribonucleotide + H2O <=> Nicotinamide-beta-riboside + Orthophosphate (R02323, EC 3.1.3.5). Catalysed by 5'-nucleotidase: NT5C1B, NT5C, NT5DC4, NT5C1A, NT5C2, NT5M; 5'-nucleotidase: NT5E.
Nicotinamide-beta-riboside <=> Nicotinamide. Nicotinamide-beta-riboside + Orthophosphate <=> Nicotinamide + alpha-D-Ribose 1-phosphate (R02294, EC 2.4.2.1). Catalysed by purine-nucleoside phosphorylase: PNP.
Nicotinamide-beta-riboside => Nicotinamide D-ribonucleotide. ATP + Nicotinamide-beta-riboside <=> ADP + Nicotinamide D-ribonucleotide (R02324, EC 2.7.1.22). Catalysed by nicotinamide/nicotinate riboside kinase: NMRK1, NMRK2.

This pathway is Nicotinate and nicotinamide metabolism - Camelus bactrianus (Bactrian camel).
KEGG pathway cbai00760
Class: Metabolism > Metabolism of cofactors and vitamins

Modules complete in this genome:
NAD biosynthesis, tryptophan => quinolinate => NAD (M00912)
